Protein ubiquitination in Aspergillus sydowii CBS 593.65

Class: Protein modification. Proteins placed by automatic annotation (unreviewed entries).

Other members. Genes: ASPSYDRAFT_62705 (A0A1L9SZL1), ASPSYDRAFT_62346 (A0A1L9T1C4), ASPSYDRAFT_49504 (A0A1L9T7F1), ASPSYDRAFT_156708 (A0A1L9TAS7), ASPSYDRAFT_918300 (A0A1L9TKS0), ASPSYDRAFT_56669 (A0A1L9TPN4), ASPSYDRAFT_54777 (A0A1L9TQW0), ASPSYDRAFT_40468 (A0A1L9TR43), ASPSYDRAFT_86102 (A0A1L9TSR4), ASPSYDRAFT_41541 (A0A1L9TTR7), ASPSYDRAFT_86781 (A0A1L9TUL5), ASPSYDRAFT_53034 (A0A1L9TV60), ASPSYDRAFT_38229 (A0A1L9TW54), ASPSYDRAFT_1155817 (A0A1L9TY83), ASPSYDRAFT_53931 (A0A1L9TYB1), ASPSYDRAFT_349103 (A0A1L9TZL7), ASPSYDRAFT_39785 (A0A1L9TZX2), ASPSYDRAFT_139528 (A0A1L9U0K9)
